Organism: Monodon monoceros. Proteins placed by automatic annotation (unreviewed entries).

Member: aldose 1-epimerase (EC 5.1.3.3). Genes: GALM (A0A8C6BUV7)
  alpha-D-glucose = beta-D-glucose [RHEA:10264]
  alpha-D-galactose = beta-D-galactose [RHEA:28675]
Member: hexokinase (EC 2.7.1.1); glucokinase (EC 2.7.1.2). Genes: HK3 (A0A4U1EL70), HK2 (A0A8C6B1H8), HK1 (A0A8C6C259), HKDC1 (A0A8C6C2X9)
  D-glucose + ATP = D-glucose 6-phosphate + ADP + H(+) [RHEA:17825]
  a D-hexose + ATP = a D-hexose 6-phosphate + ADP + H(+) [RHEA:22740]
  D-fructose + ATP = D-fructose 6-phosphate + ADP + H(+) [RHEA:16125]
Member: hexokinase (EC 2.7.1.1); glucokinase (EC 2.7.1.2). Genes: GCK (A0A8C6BFT5)
  D-glucose + ATP = D-glucose 6-phosphate + ADP + H(+) [RHEA:17825]
  a D-hexose + ATP = a D-hexose 6-phosphate + ADP + H(+) [RHEA:22740]
  D-fructose + ATP = D-fructose 6-phosphate + ADP + H(+) [RHEA:16125]
  D-mannose + ATP = D-mannose 6-phosphate + ADP + H(+) [RHEA:11028]

Pathway: hexose metabolism (carbohydrate metabolism) in Monodon monoceros.
